Organism: Streptomyces venezuelae ATCC 10712. Proteins placed by automatic annotation (unreviewed entries).

Sub-pathway: 7,8-diaminononanoate from 8-amino-7-oxononanoate (SAM route)
Step 1 of 1: adenosylmethionine--8-amino-7-oxononanoate transaminase (EC 2.6.1.62). Genes: bioA (SVEN_0845, F2RA32)
  (8S)-8-amino-7-oxononanoate + S-adenosyl-L-methionine = S-adenosyl-4-methylsulfanyl-2-oxobutanoate + (7R,8S)-7,8-diammoniononanoate [RHEA:16861]

Sub-pathway: biotin from 7,8-diaminononanoate
Step 1 of 2: dethiobiotin synthase (EC 6.3.3.3). Genes: bioD (SVEN_0846, F2RA33)
  (7R,8S)-7,8-diammoniononanoate + CO2 + ATP = (4R,5S)-dethiobiotin + ADP + phosphate + 3 H(+) [RHEA:15805]
Step 2 of 2: biotin synthase (EC 2.8.1.6). Genes: bioB (SVEN_0844, F2RA31)
  (4R,5S)-dethiobiotin + (sulfur carrier)-SH + 2 reduced [2Fe-2S]-[ferredoxin] + 2 S-adenosyl-L-methionine = (sulfur carrier)-H + biotin + 2 5'-deoxyadenosine + 2 L-methionine + 2 oxidized [2Fe-2S]-[ferredoxin] [RHEA:22060]

Pathway: biotin biosynthesis (cofactor biosynthesis) in Streptomyces venezuelae ATCC 10712.
